Non-phosphorylated Entner-Doudoroff pathway in Micrococcus luteus NCTC 2665

Genome GCF_000023205.1 (Actinomycetota); 4 of 11 orthologous groups present.

- Gdh, Glucose 1-dehydrogenase (COG1063; EC 1.1.1.47): MLUT_RS13710 (WP_010079397.1, 397 aa), MLUT_RS15330 (WP_029248220.1, 355 aa), MLUT_RS19810 (WP_010080428.1, 358 aa), MLUT_RS22840 (WP_010079838.1, 353 aa)
  (1) D-glucose + NADP(+) = D-glucono-1,5-lactone + NADPH + H(+). (2) D-glucose + NAD(+) = D-glucono-1,5-lactone + NADH + H(+)
- Gld, Glucose 1-dehydrogenase (COG2303; EC 1.1.5.9): MLUT_RS14430 (WP_010079256.1, 571 aa)
  a quinone + D-glucose = D-glucono-1,5-lactone + a quinol
- Gnl, Gluconolactonase (COG3386; EC 3.1.1.17): MLUT_RS12585 (WP_012750704.1, 298 aa)
  D-glucono-1,5-lactone + H2O = D-gluconate + H(+)
- Gad, Gluconate dehydratase (COG4948; EC 4.2.1.39): MLUT_RS20365 (WP_012751051.1, 357 aa)
  D-gluconate = 2-dehydro-3-deoxy-D-gluconate + H2O
Not found in this genome: GntK (COG3265), GntF (COG1070), CutA (COG1529), CutB (COG1319), CutC (COG2080), GckA (COG2379), GarK (COG1929)
